# Starch and sucrose metabolism - Sphingobacteriaceae bacterium GW460-11-11-14-LB5
KEGG pathway sbx00500
Organism: Sphingobacteriaceae bacterium GW460-11-11-14-LB5 (Prokaryotes > Bacteria > Bacteroidota > unclassified Sphingobacteriaceae)
Derived from the reference map by orthology, which does not show that the pathway is active here.
Class: Metabolism > Carbohydrate metabolism

Glycogen biosynthesis, glucose-1P => glycogen/starch (module M00854, complete in this genome):
1. D-Glucose 1-phosphate => UDP-glucose. Reaction R00289. No gene is listed for this step.
2. UDP-glucose => Amylose. Reaction R00292. No gene is listed for this step.
3. From the substrate of step 1: D-Glucose 1-phosphate => ADP-glucose. ATP + D-Glucose 1-phosphate <=> Diphosphate + ADP-glucose (R00948, EC 2.7.7.27). Catalysed by glucose-1-phosphate adenylyltransferase: CA265_04145.
4. ADP-glucose => Amylose. ADP-glucose + Amylose <=> ADP + Amylose (R02421, EC 2.4.1.21). Catalysed by starch synthase: CA265_04140, CA265_22695.
5. Amylose <=> Starch (R02110, EC 2.4.1.18). Catalysed by 1,4-alpha-glucan branching enzyme: CA265_02145.

Further reactions:
- D-Glucose 1-phosphate <=> D-Glucose 6-phosphate (R08639, EC 5.4.2.2). Catalysed by phosphoglucomutase: CA265_09665.
- D-Glucose => D-Glucose 6-phosphate. ATP + D-Glucose <=> ADP + D-Glucose 6-phosphate (R00299, EC 2.7.1.2). Catalysed by glucokinase: CA265_11305.
- beta-D-Glucose 1-phosphate <=> D-Glucose 6-phosphate (R11310, EC 5.4.2.6). Catalysed by beta-phosphoglucomutase: CA265_24650.
- D-Glucose 6-phosphate <=> D-Fructose 6-phosphate (R00771, EC 5.3.1.9). Catalysed by glucose-6-phosphate isomerase: CA265_17975.
- UDP-glucose + D-Glucose 6-phosphate => alpha,alpha'-Trehalose 6-phosphate. UDP-glucose + alpha-D-Glucose 6-phosphate <=> UDP + alpha,alpha'-Trehalose 6-phosphate (R02737, EC 2.4.1.15). Catalysed by trehalose 6-phosphate synthase/phosphatase: CA265_04155.
- alpha,alpha'-Trehalose 6-phosphate => alpha,alpha-Trehalose. alpha,alpha'-Trehalose 6-phosphate + H2O <=> alpha,alpha-Trehalose + Orthophosphate (R02778, EC 3.1.3.12). Catalysed by trehalose 6-phosphate synthase/phosphatase: CA265_04155.
- Cellobiose => D-Glucose. Cellobiose + H2O <=> 2 D-Glucose (R00306, EC 3.2.1.21). Catalysed by beta-glucosidase: CA265_15620, CA265_07180, CA265_15320; beta-glucosidase: CA265_16425.
- Cellulose => Cellodextrin. Cellulose + H2O <=> Cellulose + Cellodextrin (R11307, EC 3.2.1.4). Catalysed by endoglucanase: CA265_17250, CA265_21325.
- Cellodextrin => Cellobiose + D-Glucose. Cellodextrin + (n-2) H2O <=> (n-2) D-Glucose + Cellobiose (R02887, EC 3.2.1.21). Catalysed by beta-glucosidase: CA265_15620, CA265_07180, CA265_15320; beta-glucosidase: CA265_16425.
- Cellodextrin <=> Cellobiose (R11308, EC 3.2.1.4). Catalysed by endoglucanase: CA265_17250, CA265_21325.
- Starch => D-Glucose. Starch + H2O <=> D-Glucose + Starch (R01790, EC 3.2.1.3). Catalysed by glucan 1,4-alpha-glucosidase: CA265_15710.
- Starch <=> Dextrin + Maltose (R02112, EC 3.2.1.1). Catalysed by alpha-amylase: CA265_14050.
- Maltose => D-Glucose. Maltose + H2O <=> 2 D-Glucose (R00028, EC 3.2.1.20). Catalysed by alpha-glucosidase: CA265_01580, CA265_02140, CA265_13795.
- Maltose => D-Glucose + beta-D-Glucose 1-phosphate. Maltose + Orthophosphate <=> D-Glucose + beta-D-Glucose 1-phosphate (R01555, EC 2.4.1.8). Catalysed by maltose phosphorylase: CA265_24655.
- Dextrin => D-Glucose. Dextrin + H2O <=> D-Glucose + Dextrin (R01791, EC 3.2.1.3). Catalysed by glucan 1,4-alpha-glucosidase: CA265_15710.
- Maltodextrin => Maltose. Maltodextrin + H2O <=> Maltose (R11262, EC 3.2.1.1). Catalysed by alpha-amylase: CA265_14050.
- Sucrose => D-Glucose + D-Fructose. Sucrose + H2O <=> D-Fructose + D-Glucose (R00801, EC 3.2.1.20). Catalysed by alpha-glucosidase: CA265_01580, CA265_02140, CA265_13795.
- D-Fructose => D-Fructose 6-phosphate. ATP + D-Fructose <=> ADP + D-Fructose 6-phosphate (R00760, EC 2.7.1.4). Catalysed by fructokinase: CA265_18205.
- beta-D-Glucoside => D-Glucose. beta-D-Glucoside + H2O <=> D-Glucose + ROH (R03527, EC 3.2.1.21). Catalysed by beta-glucosidase: CA265_15620, CA265_07180, CA265_15320; beta-glucosidase: CA265_16425.

Modules complete in this genome:
- Glycogen biosynthesis, glucose-1P => glycogen/starch (M00854)
